Organism: Lipingzhangella halophila. Proteins placed by automatic annotation (unreviewed entries).

Other members. Genes: F4561_003030 (A0A7W7RHW5)

Pathway: L-ascorbate biosynthesis (cofactor biosynthesis) in Lipingzhangella halophila.
